MapMan bin: Chromatin organisation > histone chaperone activities > CAF1 histone chaperone complex > component CAF1c/MSI
Species: Anthoceros agrestis
Database: MapMan bin assignment (PLAZA 5.0)
Identifier: 12.2.1.3
Parent bin: Chromatin organisation > histone chaperone activities > CAF1 histone chaperone complex

Genes assigned to this bin (2):
- AagrBONN_evm.TU.Sc2ySwM_228.2157
- AagrBONN_evm.TU.Sc2ySwM_228.219
